Organism: Pontibacter lucknowensis. Proteins placed by automatic annotation (unreviewed entries).

Member: cysteine desulfurase (EC 2.8.1.7). Genes: iscS (SAMN05421545_2726, A0A1N6Z3M8)
  (sulfur carrier)-H + L-cysteine = (sulfur carrier)-SH + L-alanine [RHEA:43892]

Pathway: iron-sulfur cluster biosynthesis (cofactor biosynthesis) in Pontibacter lucknowensis.
